Cholesterol biosynthesis in Notechis scutatus

Class: Steroid biosynthesis. Proteins placed by automatic annotation (unreviewed entries).

Member: diphosphomevalonate decarboxylase (EC 4.1.1.33). Genes: MVD (A0A6J1VFZ7)
  (R)-5-diphosphomevalonate + ATP = isopentenyl diphosphate + ADP + CO2 + phosphate [RHEA:23732]
Member: 7-dehydrocholesterol reductase (EC 1.3.1.21). Genes: DHCR7 (A0A6J1TY66)
  cholesterol + NADP(+) = 7-dehydrocholesterol + NADPH + H(+) [RHEA:23984]
  7-dehydrodesmosterol + NADPH + H(+) = desmosterol + NADP(+) [RHEA:46740]
Member: Delta(14)-sterol reductase (EC 1.3.1.70). Genes: LBR (A0A6J1V5E6)
  5alpha-cholest-8,14-dien-3beta-ol + NADPH + H(+) = 5alpha-cholest-8-en-3beta-ol + NADP(+) [RHEA:46456]
  4,4-dimethyl-5alpha-cholesta-8,24-dien-3beta-ol + NADP(+) = 4,4-dimethyl-5alpha-cholesta-8,14,24-trien-3beta-ol + NADPH + H(+) [RHEA:18561]
  4,4-dimethyl-8,14-cholestadien-3beta-ol + NADPH + H(+) = 4,4-dimethyl-5alpha-cholest-8-en-3beta-ol + NADP(+) [RHEA:46812]
